Organism: Dyella choica. Proteins placed by automatic annotation (unreviewed entries).

Member: glycerol-3-phosphate dehydrogenase [NAD(P)(+)] (EC 1.1.1.94); glycerol-3-phosphate dehydrogenase (NAD(+)) (EC 1.1.1.8). Genes: gpsA (EKH80_15230, A0A3S0R2K6)
  sn-glycerol 3-phosphate + NAD(+) = dihydroxyacetone phosphate + NADH + H(+) [RHEA:11092]
  sn-glycerol 3-phosphate + NADP(+) = dihydroxyacetone phosphate + NADPH + H(+) [RHEA:11096]

Pathway: glycerophospholipid metabolism (membrane lipid metabolism) in Dyella choica.
